One subsystem of Aeromonas_bestiarum_S25_bc25_testmultiplegenomes (TheMEMOLab/SalmonMicrobialGenomeAtlas_SMGA), a genome-scale metabolic model of Aeromonas bestiarum: 9 reactions and 8 genes.
The model file names no subsystems; reactions are grouped by the subsystem or pathway that their identifiers have in BiGG, VMH, KEGG or MetaCyc, so a group may be only a fragment of its pathway.

1. 5 6 7 8 tetrahydrofolate NADP plus oxidoreductase, EC 1.5.1.3
   NADP+ + 5,6,7,8-Tetrahydrofolate <-> H+ + NADPH + 7,8-Dihydrofolate  (cytosol)
   Genes: Aeromonas_bestiarum_S25_bc25__testmultiplegenomes.RAST.CDS.396 or Aeromonas_bestiarum_S25_bc25__testmultiplegenomes.RAST.CDS.3918

2. dihydrofolate NADP plus oxidoreductase, EC 1.5.1.3
   NADP+ + 7,8-Dihydrofolate <-> H+ + NADPH + Folate  (cytosol)
   Genes: Aeromonas_bestiarum_S25_bc25__testmultiplegenomes.RAST.CDS.396 or Aeromonas_bestiarum_S25_bc25__testmultiplegenomes.RAST.CDS.3918

3. Formate tetrahydrofolate ligase ADP forming, EC 6.3.4.3
   ATP + Formate + 5,6,7,8-Tetrahydrofolate -> ADP + Phosphate + 10-Formyltetrahydrofolate  (cytosol)
   Genes: Aeromonas_bestiarum_S25_bc25__testmultiplegenomes.RAST.CDS.1729

4. 5 10 Methenyltetrahydrofolate 5 hydrolase decyclizing, EC 3.5.4.9
   H2O + 5,10-Methenyltetrahydrofolate <-> H+ + 10-Formyltetrahydrofolate  (cytosol)
   Genes: Aeromonas_bestiarum_S25_bc25__testmultiplegenomes.RAST.CDS.2249

5. 5 methyltetrahydrofolate NADP plus oxidoreductase, EC 1.5.1.20
   NADP+ + 5-Methyltetrahydrofolate <-> H+ + NADPH + 5,10-Methylenetetrahydrofolate  (cytosol)
   Genes: Aeromonas_bestiarum_S25_bc25__testmultiplegenomes.RAST.CDS.507

6. 5 10 methylenetetrahydrofolate NADP plus oxidoreductase, EC 1.5.1.5
   NADP+ + 5,10-Methylenetetrahydrofolate <-> NADPH + 5,10-Methenyltetrahydrofolate  (cytosol)
   Genes: Aeromonas_bestiarum_S25_bc25__testmultiplegenomes.RAST.CDS.2249

7. S Aminomethyldihydrolipoylprotein 6S tetrahydrofolate aminomethyltransferase ammonia forming, EC 2.1.2.10
   H2O + 5,10-Methenyltetrahydrofolate <-> H+ + 5-Formyltetrahydrofolate  (cytosol)
   Genes: Aeromonas_bestiarum_S25_bc25__testmultiplegenomes.RAST.CDS.3874

8. 5 Formyltetrahydrofolate cyclo ligase ADP forming, EC 6.3.3.2
   ATP + 5-Formyltetrahydrofolate -> ADP + Phosphate + 5,10-Methenyltetrahydrofolate  (cytosol)
   Genes: Aeromonas_bestiarum_S25_bc25__testmultiplegenomes.RAST.CDS.3079

9. R04326, EC 2.1.2.2
   2 H+ + 5,6,7,8-Tetrahydrofolate + N2-Formyl-N1-(5-phospho-D-ribosyl)glycinamide <-> H2O + 5,10-Methenyltetrahydrofolate + N1-(5-Phospho-D-ribosyl)glycinamide  (cytosol)
   Genes: Aeromonas_bestiarum_S25_bc25__testmultiplegenomes.RAST.CDS.3188

Genes: Aeromonas_bestiarum_S25_bc25__testmultiplegenomes.RAST.CDS.396, Aeromonas_bestiarum_S25_bc25__testmultiplegenomes.RAST.CDS.3918, Aeromonas_bestiarum_S25_bc25__testmultiplegenomes.RAST.CDS.1729, Aeromonas_bestiarum_S25_bc25__testmultiplegenomes.RAST.CDS.2249, Aeromonas_bestiarum_S25_bc25__testmultiplegenomes.RAST.CDS.507, Aeromonas_bestiarum_S25_bc25__testmultiplegenomes.RAST.CDS.3874, Aeromonas_bestiarum_S25_bc25__testmultiplegenomes.RAST.CDS.3079, Aeromonas_bestiarum_S25_bc25__testmultiplegenomes.RAST.CDS.3188

Subsystem: One carbon pool by folate